L-tryptophan biosynthesis in Pseudoalteromonas amylolytica

Class: Amino-acid biosynthesis. Proteins placed by automatic annotation (unreviewed entries).

Sub-pathway: L-tryptophan from chorismate
Step 1 of 5: anthranilate synthase (EC 4.1.3.27). Genes: BET10_19360 (A0A1S1MLV7)
  chorismate + L-glutamine = anthranilate + pyruvate + L-glutamate + H(+) [RHEA:21732]
Step 2 of 5: anthranilate phosphoribosyltransferase (EC 2.4.2.18). Genes: trpD (BET10_19350, A0A1S1MRU1)
  N-(5-phospho-beta-D-ribosyl)anthranilate + diphosphate = 5-phospho-alpha-D-ribose 1-diphosphate + anthranilate [RHEA:11768]
Step 4 of 5: indole-3-glycerol-phosphate synthase (EC 4.1.1.48); phosphoribosylanthranilate isomerase (EC 5.3.1.24). Genes: trpF (BET10_19345, A0A1S1MQF8)
  1-(2-carboxyphenylamino)-1-deoxy-D-ribulose 5-phosphate + H(+) = (1S,2R)-1-C-(indol-3-yl)glycerol 3-phosphate + CO2 + H2O [RHEA:23476]
  N-(5-phospho-beta-D-ribosyl)anthranilate = 1-(2-carboxyphenylamino)-1-deoxy-D-ribulose 5-phosphate [RHEA:21540]
Step 5 of 5: tryptophan synthase (EC 4.2.1.20). Genes: trpB (BET10_19340, A0A1S1MQK5), trpA (BET10_19335, A0A1S1MRB4)
  (1S,2R)-1-C-(indol-3-yl)glycerol 3-phosphate + L-serine = D-glyceraldehyde 3-phosphate + L-tryptophan + H2O [RHEA:10532]
